Chromatin organisation > nucleosome remodeling > SWI/SNF chromatin remodeling complexes > plant-specific components > component LFR
Aegilops tauschii, MapMan bin assignment (PLAZA 5.0)

Identifier: 12.4.1.3.1
Parent bin: Chromatin organisation > nucleosome remodeling > SWI/SNF chromatin remodeling complexes > plant-specific components

Genes assigned to this bin (1):
- AET6Gv20552200
